EMBL GEMs Kribbella flavida DSM 17836: Glucan Metabolism
Organism: Kribbella flavida DSM 17836
5 reactions and 4 genes.
The model file names no subsystems; reactions are grouped by the subsystem or pathway that their identifiers have in BiGG, VMH, KEGG or MetaCyc, so a group may be only a fragment of its pathway.

reaction | equation | compartment | EC | gene rule | PMID
Glucan hydrolysis by beta-1,4- and beta-1,3 glucosidase | 3 H2O + Beta-1,3/1,4-glucan (Barley, n=4, Glc beta1->3,4 Glc) -> 4 D-Glucose | cytosol | - | WP_012920927.1 or WP_012921816.1 or WP_012922833.1 | -
Glucan hydrolysis by beta-1,4- and beta-1,3 glucosidase | 5 H2O + Beta-1,3/1,4-glucan (Barley, n=6, Glc beta1->3,4 Glc) -> 6 D-Glucose | cytosol | - | WP_012920927.1 or WP_012921816.1 or WP_012922833.1 | -
Glucan hydrolysis by beta-1,4- and beta-1,3 glucosidase | 249 H2O + Beta-1,3/1,4-glucan (Barley, n=1500, Glc beta1->3,4 Glc) -> 250 Beta-1,3/1,4-glucan (Barley, n=6, Glc beta1->3,4 Glc) | extracellular space | - | WP_012919480.1 | -
Glucan hydrolysis by beta-1,4- and beta-1,3 glucosidase | 309 H2O + Beta-1,3/1,4-glucan (Barley, n=1500, Glc beta1->3,4 Glc) -> 180 Beta-1,3/1,4-glucan (Barley, n=4, Glc beta1->3,4 Glc) + 130 Beta-1,3/1,4-glucan (Barley, n=6, Glc beta1->3,4 Glc) | extracellular space | - | WP_012919480.1 | -
Glucan hydrolysis by beta-1,4- and beta-1,3 glucosidase | 374 H2O + Beta-1,3/1,4-glucan (Barley, n=1500, Glc beta1->3,4 Glc) -> 375 Beta-1,3/1,4-glucan (Barley, n=4, Glc beta1->3,4 Glc) | extracellular space | - | WP_012919480.1 | -